Organism: Celeribacter ethanolicus. Proteins placed by automatic annotation (unreviewed entries).

Member: glycine hydroxymethyltransferase (EC 2.1.2.1); D-alanine 2-hydroxymethyltransferase (EC 2.1.2.7). Genes: glyA (CEW89_15810, A0A291GFG7), glyA (CEW89_18410, A0A291GH79)
  (6R)-5,10-methylene-5,6,7,8-tetrahydrofolate + glycine + H2O = (6S)-5,6,7,8-tetrahydrofolate + L-serine [RHEA:15481]
  (6R)-5,10-methylene-5,6,7,8-tetrahydrofolate + D-alanine + H2O = 2-methylserine + (6S)-5,6,7,8-tetrahydrofolate [RHEA:10064]
Member: methylenetetrahydrofolate reductase (NADH) (EC 1.5.1.54); methylenetetrahydrofolate reductase [NAD(P)H] (EC 1.5.1.20). Genes: metF (CEW89_08235, A0A291GC09)
  (6S)-5-methyl-5,6,7,8-tetrahydrofolate + NAD(+) = (6R)-5,10-methylene-5,6,7,8-tetrahydrofolate + NADH + H(+) [RHEA:19821]
Member: methenyltetrahydrofolate cyclohydrolase (EC 3.5.4.9); methylenetetrahydrofolate dehydrogenase (NADP(+)) (EC 1.5.1.5). Genes: folD (CEW89_15755, A0A291GFD6), folD (CEW89_17530, A0A291GG87), folD (CEW89_17295, A0A291GGF9)
  (6R)-5,10-methenyltetrahydrofolate + H2O = (6R)-10-formyltetrahydrofolate + H(+) [RHEA:23700]
  (6R)-5,10-methylene-5,6,7,8-tetrahydrofolate + NADP(+) = (6R)-5,10-methenyltetrahydrofolate + NADPH [RHEA:22812]

Pathway: tetrahydrofolate interconversion (one-carbon metabolism) in Celeribacter ethanolicus.
